Nucleotide interconversion in Filifactor alocis ATCC 35896
Subsystem of AGORA2 Filifactor alocis ATCC 35896, a genome-scale metabolic model of Filifactor alocis ATCC 35896, version 2.01. It holds 47 reactions and 22 genes.

1. deoxycytidine kinase (ADAD), EC 2.7.1.74
   ATP + Deoxycytidine <-> ADP + dCMP + H+  (cytosol)

2. Cytidylate Kinase (dCMP) (CYTK2), EC 2.7.4.13, 2.7.4.14, 2.7.4.25
   ATP + dCMP <-> ADP + dCDP  (cytosol)
   Genes: g.26890.CDS.1763

3. adenylate kinase (dCTP) (ADK8)
   AMP + dCTP <-> ADP + dCDP  (cytosol)
   Genes: 546269.5.1321_17.peg

4. Adenylate Kinase (ADK1), EC 2.7.4.3
   AMP + ATP <-> 2 ADP  (cytosol)
   Genes: 546269.5.1321_17.peg

5. adenylate kinase (dTTP) (ADK10)
   AMP + dTTP <-> ADP + dTDP  (cytosol)
   Genes: 546269.5.1321_17.peg

6. Adentylate Kinase (GTP) (ADK3), EC 2.7.4.10, 2.7.4.4
   AMP + GTP <-> ADP + GDP  (cytosol)
   Genes: 546269.5.1321_17.peg

7. Adenosine Kinase (ADNK1), EC 2.7.1.20, 2.7.1.74
   Adenosine + ATP -> ADP + AMP + H+  (cytosol)
   Genes: g.26890.CDS.1458

8. ADPribose Diphosphatase (ADPRDP), EC 3.6.1.13
   ADPribose + H2O -> AMP + 2 H+ + alpha-D-Ribose 5-phosphate  (cytosol)
   Genes: g.26890.CDS.358

9. 3, 5-Bisphosphate Nucleotidase (BPNT), EC 3.1.3.7, 3.1.3.97
   H2O + adenosine 3,5-bismonophosphate(4-) -> AMP + phosphate  (cytosol)

10. ATPcytidine 5-Phosphotransferase (CYTDK1), EC 2.7.1.213, 2.7.1.48
   ATP + Cytidine -> ADP + CMP + H+  (cytosol)
   Genes: g.26890.CDS.550

11. cytidine kinase (GTP) (CYTDK2), EC 2.7.1.213, 2.7.1.48
   Cytidine + GTP -> CMP + GDP + H+  (cytosol)
   Genes: g.26890.CDS.550

12. ITPcytidine 5-phosphotransferase (CYTDK3), EC 2.7.4.14
   Cytidine + ITP(3-) -> CMP + H+ + IDP(3-)  (cytosol)
   Genes: g.26890.CDS.1763

13. Cytidylate Kinase (CMP) (CYTK1), EC 2.7.4.14, 2.7.4.25
   ATP + CMP <-> ADP + CDP  (cytosol)
   Genes: g.26890.CDS.1763

14. adenylate kinase (CTP) (ADK5)
   AMP + CTP <-> ADP + CDP  (cytosol)
   Genes: 546269.5.1321_17.peg

15. Ribonucleoside-Diphosphate Reductase (CDP) (RNDR3), EC 1.17.4.1
   CDP + Reduced thioredoxin -> dCDP + H2O + Oxidized thioredoxin  (cytosol)
   Genes: g.26890.CDS.254 or g.26890.CDS.608

16. Deoxyguanylate Kinase (dGMP:ATP) (DGK1), EC 2.7.4.12, 2.7.4.13, 2.7.4.8
   ATP + dGMP <-> ADP + dGDP  (cytosol)
   Genes: g.26890.CDS.93 or g.26890.CDS.93

17. adenylate kinase (dGTP) (ADK9)
   AMP + dGTP <-> ADP + dGDP  (cytosol)
   Genes: 546269.5.1321_17.peg

18. Deoxyuridine Kinase (ATP:Deoxyuridine) (DURIK1), EC 2.7.1.145, 2.7.1.21
   ATP + Deoxyuridine -> ADP + dUMP + H+  (cytosol)
   Genes: g.26890.CDS.240

19. Thymidylate Synthase (TMDS), EC 2.1.1.45
   dUMP + 5,10-Methylenetetrahydrofolate -> 7,8-Dihydrofolate + dTMP  (cytosol)
   Genes: 546269.5.1646_20.peg

20. DTMP Kinase (DTMPK), EC 2.7.4.12, 2.7.4.13, 2.7.4.9
   ATP + dTMP -> ADP + dTDP  (cytosol)
   Genes: g.26890.CDS.1442

21. ATP:dUMP Phosphotransferase (URIDK3), EC 3.2.1.18
   ATP + dUMP <-> ADP + dUDP  (cytosol)
   Genes: g.26890.CDS.93

22. adenylate kinase (dUTP) (ADK11)
   AMP + dUTP <-> ADP + dUDP  (cytosol)
   Genes: 546269.5.1321_17.peg

23. Deoxyuridine Phosphorylase (DURIPP), EC 2.4.2.1, 2.4.2.2, 2.4.2.3, 2.4.2.4
   Deoxyuridine + phosphate <-> 2-Deoxy-D-ribose 1-phosphate + uracil  (cytosol)
   Genes: (g.26890.CDS.1790 or g.26890.CDS.1265) or g.26890.CDS.1034

24. IMP Dehydrogenase (IMPD), EC 1.1.1.205
   H2O + IMP + NAD+ -> H+ + NADH + Xanthosine 5-phosphate  (cytosol)
   Genes: 546269.5.1581_19.peg

25. GMP Synthase (GMPS2), EC 6.3.5.2
   ATP + L-glutamine + H2O + Xanthosine 5-phosphate -> AMP + L-glutamate + GMP + 2 H+ + Diphosphate  (cytosol)
   Genes: 546269.5.1582_17.peg

26. Guanylate Kinase (GMP:ATP) (GK1), EC 2.7.4.8
   ATP + GMP <-> ADP + GDP  (cytosol)
   Genes: g.26890.CDS.93 or g.26890.CDS.93

27. guanylate kinase (GMPdATP) (GK2), EC 2.7.4.8
   dATP + GMP <-> dADP + GDP  (cytosol)
   Genes: g.26890.CDS.93

28. adenylate kinase (dATP) (ADK7)
   AMP + dATP <-> ADP + dADP  (cytosol)
   Genes: 546269.5.1321_17.peg

29. ATP:AMP Phosphotransferase Ec:2.7.4.11 (r0345)
   ATP + dAMP(2-) <-> ADP + dADP  (cytosol)
   Genes: g.26890.CDS.1207

30. Purine-Nucleoside Phosphorylase (Adenosine) (PUNP1), EC 2.4.2.1
   Adenosine + phosphate <-> Adenine + alpha-D-Ribose 1-phosphate  (cytosol)
   Genes: g.26890.CDS.1265 or g.26890.CDS.1790

31. Purine-Nucleoside Phosphorylase (Xanthosine) (PUNP7), EC 2.4.2.-, 2.4.2.1
   phosphate + xanthosine <-> alpha-D-Ribose 1-phosphate + Xanthine  (cytosol)
   Genes: g.26890.CDS.1790 or g.26890.CDS.1265

32. Ribonucleoside-Diphosphate Reductase (ADP) (RNDR1), EC 1.17.4.1
   ADP + Reduced thioredoxin -> dADP + H2O + Oxidized thioredoxin  (cytosol)
   Genes: g.26890.CDS.254 or g.26890.CDS.608

33. Ribonucleoside-Diphosphate Reductase (GDP) (RNDR2), EC 1.17.4.1
   GDP + Reduced thioredoxin -> dGDP + H2O + Oxidized thioredoxin  (cytosol)
   Genes: g.26890.CDS.254 or g.26890.CDS.608

34. Ribonucleoside-Diphosphate Reductase (UDP) (RNDR4), EC 1.17.4.1
   Reduced thioredoxin + UDP -> dUDP + H2O + Oxidized thioredoxin  (cytosol)
   Genes: g.26890.CDS.254 or g.26890.CDS.608

35. ribonucleoside-triphosphate reductase (ATP) (RNTR1), EC 1.17.4.2
   ATP + Reduced thioredoxin -> dATP + H2O + Oxidized thioredoxin  (cytosol)
   Genes: g.26890.CDS.1742

36. ribonucleoside-triphosphate reductase (GTP) (RNTR2), EC 1.17.4.2
   GTP + Reduced thioredoxin -> dGTP + H2O + Oxidized thioredoxin  (cytosol)
   Genes: g.26890.CDS.1742

37. Nucleoside triphosphate tripolyhydrolase (NTPTP1), EC 3.1.5.1
   dGTP + H2O -> Deoxyguanosine + triphosphate(5-)  (cytosol)
   Genes: g.26890.CDS.841

38. adenylate kinase (Inorganic triphosphate) (ADK2), EC 2.7.4.3
   AMP + triphosphate(5-) <-> ADP + Diphosphate  (cytosol)
   Genes: g.26890.CDS.1207

39. Thymidine Kinase (ATP:Thymidine) (TMDK1), EC 2.7.1.145, 2.7.1.21
   ATP + Thymidine -> ADP + dTMP + H+  (cytosol)
   Genes: g.26890.CDS.240

40. UMP Kinase (UMPK), EC 2.7.4.14, 2.7.4.22, 2.7.4.4
   ATP + UMP <-> ADP + UDP  (cytosol)
   Genes: 546269.3.peg.810

41. CTP Synthase (NH3) (CTPS1), EC 6.3.4.2
   ATP + Ammonium + UTP -> ADP + CTP + 2 H+ + phosphate  (cytosol)
   Genes: g.26890.CDS.889

42. dCTP deaminase (DCTPD2), EC 3.5.4.13
   CTP + H2O + H+ -> Ammonium + UTP  (cytosol)
   Genes: g.26890.CDS.701

43. UTPcytidine 5-phosphotransferase (CYTDK4), EC 2.7.1.48
   Cytidine + UTP -> CMP + H+ + UDP  (cytosol)
   Genes: g.26890.CDS.550

44. ribonucleoside-triphosphate reductase (UTP) (RNTR4), EC 1.17.4.2
   Reduced thioredoxin + UTP -> dUTP + H2O + Oxidized thioredoxin  (cytosol)
   Genes: g.26890.CDS.1742

45. Uridine triphosphate:AMP phosphotransferase (UTPATPT), EC 2.7.4.10
   AMP + UTP <-> ADP + UDP  (cytosol)
   Genes: 546269.5.1321_17.peg

46. ribonucleoside-triphosphate reductase (CTP) (RNTR3), EC 1.17.4.2
   CTP + Reduced thioredoxin -> dCTP + H2O + Oxidized thioredoxin  (cytosol)
   Genes: g.26890.CDS.1742

47. dCTP deaminase (DCTPD), EC 3.5.4.13
   dCTP + H2O + H+ -> dUTP + Ammonium  (cytosol)
   Genes: g.26890.CDS.701